A KEGG organism pathway
Organism: Brenneria goodwinii (Prokaryotes > Bacteria > Enterobacteria > Brenneria)
The steps and any description are KEGG's general ones. This genome's genes are matched to them by orthology.
Only part of this genome's gene assignments is listed here.

[Reactions]
* 7-Methyl-3-oxo-6-octenoyl-CoA => 5-Methylhex-4-enoyl-CoA. 7-Methyl-3-oxo-6-octenoyl-CoA + CoA <=> 5-Methylhex-4-enoyl-CoA + Acetyl-CoA (R08091, EC 2.3.1.16). Catalysed by acetyl-CoA acyltransferase: AWC36_10230.
* 5-Methyl-3-oxo-4-hexenoyl-CoA => 3-Methylcrotonyl-CoA. 5-Methyl-3-oxo-4-hexenoyl-CoA + CoA <=> 3-Methylcrotonyl-CoA + Acetyl-CoA (R08095, EC 2.3.1.16). Catalysed by acetyl-CoA acyltransferase: AWC36_10230.

This pathway is Pinene, camphor and geraniol degradation - Brenneria goodwinii.
KEGG pathway bgj00907
Class: Metabolism > Metabolism of terpenoids and polyketides
